KDO(2)-lipid A biosynthesis in Cereibacter changlensis JA139

Class: Glycolipid biosynthesis. Proteins placed by automatic annotation (unreviewed entries).

Other members. Genes: acpP (C5F48_04100, A0A2T4JYJ4)
